Glycolysis in Parasphaerochaeta coccoides DSM 17374

Class: Carbohydrate degradation. Proteins placed by automatic annotation (unreviewed entries).

Sub-pathway: D-glyceraldehyde 3-phosphate and glycerone phosphate from D-glucose
Step 1 of 4: hexokinase (EC 2.7.1.1). Genes: Spico_1061 (F4GK86)
  D-fructose + ATP = D-fructose 6-phosphate + ADP + H(+) [RHEA:16125]
Step 2 of 4: glucose-6-phosphate isomerase (EC 5.3.1.9). Genes: Spico_0010 (F4GI93), pgi (Spico_1786, F4GLU3)
  alpha-D-glucose 6-phosphate = beta-D-fructose 6-phosphate [RHEA:11816]
Step 3 of 4: diphosphate--fructose-6-phosphate 1-phosphotransferase (EC 2.7.1.90). Genes: pfp (Spico_0889, F4GI00)
  beta-D-fructose 6-phosphate + diphosphate = beta-D-fructose 1,6-bisphosphate + phosphate + H(+) [RHEA:13613]
Step 3 of 4: 6-phosphofructokinase (EC 2.7.1.11); diphosphate--fructose-6-phosphate 1-phosphotransferase (EC 2.7.1.90). Genes: pfkA (Spico_1788, F4GLU5)
  beta-D-fructose 6-phosphate + ATP = beta-D-fructose 1,6-bisphosphate + ADP + H(+) [RHEA:16109]
  beta-D-fructose 6-phosphate + diphosphate = beta-D-fructose 1,6-bisphosphate + phosphate + H(+) [RHEA:13613]

Sub-pathway: D-glyceraldehyde 3-phosphate from glycerone phosphate
Step 1 of 1: triose-phosphate isomerase (EC 5.3.1.1). Genes: tpiA (Spico_0473, F4GJ61)
  D-glyceraldehyde 3-phosphate = dihydroxyacetone phosphate [RHEA:18585]

Sub-pathway: pyruvate from D-glyceraldehyde 3-phosphate
Step 2 of 5: phosphoglycerate kinase (EC 2.7.2.3). Genes: Spico_0087 (F4GJ34), pgk (Spico_0472, F4GJ60)
  (2R)-3-phosphoglycerate + ATP = (2R)-3-phospho-glyceroyl phosphate + ADP [RHEA:14801]
Step 3 of 5: phosphoglycerate mutase (2,3-diphosphoglycerate-dependent) (EC 5.4.2.11); phosphoglycerate mutase (2,3-diphosphoglycerate-independent) (EC 5.4.2.12). Genes: gpmA (Spico_0424, F4GIE4)
  (2R)-2-phosphoglycerate = (2R)-3-phosphoglycerate [RHEA:15901]
Step 4 of 5: phosphopyruvate hydratase (EC 4.2.1.11). Genes: eno (Spico_1187, F4GL60)
  (2R)-2-phosphoglycerate = phosphoenolpyruvate + H2O [RHEA:10164]
Step 5 of 5: pyruvate kinase (EC 2.7.1.40). Genes: Spico_0349 (F4GHP1)
  pyruvate + ATP = phosphoenolpyruvate + ADP + H(+) [RHEA:18157]

Not placed at a step:
Other members. Genes: Spico_1607 (F4GJR1)
